Isoleucine Biosynthesis (SMP0400198, PW411303)

Organism: Methylibium sp. Pch-M
Category: Metabolite Pathway / Metabolic
Propagated by homology from SMP0000838

Summary
Isoleucine biosynthesis begins with L-threonine from the threonine biosynthesis pathway. L-threonine interacts with threonine dehydratase biosynthetic releasing water, a hydrogen ion and (2Z)-2-aminobut-2-enoate. The latter is isomerized into a 2-iminobutanoate which interacts with water and a hydrogen ion spontaneously, resulting in the release of ammonium and 2-ketobutyric acid. 2-ketobutyric acid reacts with pyruvic acid and hydrogen ions through an acetohydroxybutanoate synthase / acetolactate synthase 2 resulting in carbon dioxide and (S)-2-Aceto-2-hydroxybutanoic acid. (S)-2-Aceto-2-hydroxybutanoic acid is reduced by an NADPH driven acetohydroxy acid isomeroreductase releasing NADP and acetohydroxy acid isomeroreductase. The latter compound is dehydrated by a dihydroxy acid dehydratase resulting in 3-methyl-2-oxovaleric acid. This compound reacts in a reversible reaction with L-glutamic acid through a Branched-chain-amino-acid aminotransferase resulting in oxoglutaric acid and L-isoleucine. L-isoleucine can also be transported into the cytoplasm through two different methods: a branched chain amino acid ABC transporter or a branched chain amino acid transporter BrnQy.

Proteins
LysR family transcriptional regulator; L-threonine dehydratase; Ketol-acid reductoisomerase (NADP(+)); Dihydroxy-acid dehydratase; Branched-chain-amino-acid aminotransferase; ABC transporter; Amino acid ABC transporter permease; Amino acid ABC transporter

Genes in the diagram
C1M51_17170

Compounds and other labels in the diagram
 (2Z)-2-aminobut-2-enoate; (R) 2,3-Dihydroxy-3-methylvalerate; (S)-2-Aceto-2-hydroxybutanoic acid; 2-iminobutanoate; 2-Keto-3-methyl-valerate; 2-Ketobutyric acid; 3-Methyl-2-oxovaleric acid; ABC Transporter; Adenosine diphosphate; Adenosine triphosphate; Ammonium; Carbon dioxide; Hydrogen Ion; L-Glutamic acid; L-Isoleucine; L-Threonine; NADP; NADPH; Oxoglutaric acid; Phosphate; Protein; Pyruvic acid; Sodium; Thiamine; Water

Reactions among these elements
1.  (2Z)-2-aminobut-2-enoate => 2-iminobutanoate
2. 2-iminobutanoate + Water + Hydrogen Ion => Ammonium + 2-Ketobutyric acid
3. 3-Methyl-2-oxovaleric acid <=> 2-Keto-3-methyl-valerate